L-arginine biosynthesis IV (archaebacteria) in Desmarestia herbacea
Subsystem of 16bestgem Desmarestia herbacea MALE, a genome-scale metabolic model of Desmarestia herbacea. It holds 4 reactions and 15 genes.

reaction | equation | compartment | EC | gene rule | PMID
CARBPSYN-RXN: Carbon-dioxide:L-glutamine amido-ligase (ADP-forming, | 2 ATP + L-glutamine + hydrogencarbonate + H2O -> L-glutamate + carbamoyl phosphate + 2 ADP + phosphate + 2 H+ | cytosol | - | (D_herbacea_M_contig126_1770_1) or (D_herbacea_M_contig51_12080_1) or (D_herbacea_M_contig38_9734_1) or (D_herbacea_M_contig125_1744_1) or (D_herbacea_M_contig16_3308_1) or (D_herbacea_M_contig1_50_1) | -
ORNCARBAMTRANSFER-RXN: Carbamoyl-phosphate:L-ornithine carbamoyltransferase | L-ornithine + carbamoyl phosphate <-> H+ + L-citrulline + phosphate | cytosol | - | (D_herbacea_M_contig323_8685_1) or (D_herbacea_M_contig1_239_1) | -
ARGSUCCINSYN-RXN: L-Citrulline:L-aspartate ligase (AMP-forming) | L-aspartate + L-citrulline + ATP -> H+ + L-arginino-succinate + diphosphate + AMP | cytosol | - | D_herbacea_M_contig22_5906_1 | -
ARGSUCCINLYA-RXN: N-(L-Argininosuccinate) arginie-lyase | L-arginino-succinate <-> L-arginine + fumarate | cytosol | - | (D_herbacea_M_contig23_6219_1) or (D_herbacea_M_contig105_653_1 and D_herbacea_M_contig618_13478_1 and D_herbacea_M_contig105_654_1 and D_herbacea_M_contig1026_492_1 and D_herbacea_M_contig105_655_1) | -

Genes: D_herbacea_M_contig23_6219_1, D_herbacea_M_contig105_653_1, D_herbacea_M_contig618_13478_1, D_herbacea_M_contig105_654_1, D_herbacea_M_contig1026_492_1, D_herbacea_M_contig105_655_1, D_herbacea_M_contig22_5906_1, D_herbacea_M_contig126_1770_1, D_herbacea_M_contig51_12080_1, D_herbacea_M_contig38_9734_1, D_herbacea_M_contig125_1744_1, D_herbacea_M_contig16_3308_1, D_herbacea_M_contig1_50_1, D_herbacea_M_contig323_8685_1, D_herbacea_M_contig1_239_1